L-arabinose degradation via L-ribulose in Micromonospora orduensis

Class: Carbohydrate degradation. Proteins placed by automatic annotation (unreviewed entries).

Sub-pathway: D-xylulose 5-phosphate from L-arabinose (bacterial route)
Step 1 of 3: L-arabinose isomerase (EC 5.3.1.4). Genes: araA (FHG89_20865, A0A5C4QI89)
  beta-L-arabinopyranose = L-ribulose [RHEA:14821]
Step 2 of 3: ribulokinase (EC 2.7.1.16). Genes: araB (FHG89_20835, A0A5C4QLF1)
  D-ribulose + ATP = D-ribulose 5-phosphate + ADP + H(+) [RHEA:17601]
  L-ribulose + ATP = L-ribulose 5-phosphate + ADP + H(+) [RHEA:22072]
